Entner-Doudoroff pathway in Planktotalea frisia

Class: Carbohydrate metabolism. Proteins placed by automatic annotation (unreviewed entries).

Member: phosphogluconate dehydratase (EC 4.2.1.12). Genes: edd (PFRI_24560, A0A1L9NVX1)
  6-phospho-D-gluconate = 2-dehydro-3-deoxy-6-phospho-D-gluconate + H2O [RHEA:17277]
